One subsystem of AGORA2 Butyrivibrio crossotus DSM 2876, a genome-scale metabolic model of Butyrivibrio crossotus DSM 2876, version 2.01: 27 reactions and 21 genes.

1. N-acetylmuramoyl-L-alanine amidase, EC 3.5.1.28
   N-Acetyl-D-muramoyl-L-alanine + Water => N-Acetyl-D-muramoate + L-alanine  (cytosol)
   Genes: 511680.4.peg.222

2. UDP-N-acetylmuramoyl-L-alanine synthetase, EC 6.3.2.8
   L-alanine + ATP + UDP-N-acetylmuramate => ADP + proton + hydrogenphosphate + UDP-N-acetylmuramoyl-L-alanine  (cytosol)
   Genes: 511680.4.peg.515

3. UDP-N-acetylmuramoyl-L-alanyl-D-glutamate synthetase, EC 6.3.2.9
   ATP + D-Glutamate + UDP-N-acetylmuramoyl-L-alanine => ADP + proton + hydrogenphosphate + UDP-N-acetylmuramoyl-L-alanyl-D-glutamate  (cytosol)
   Genes: 511680.4.peg.308

4. UDP-N-acetylmuramoyl-L-alanyl-D-glutamyl-meso-2,6-diaminopimelate synthetase, EC 6.3.2.13
   meso-2,6-Diaminoheptanedioate + ATP + UDP-N-acetylmuramoyl-L-alanyl-D-glutamate => ADP + proton + hydrogenphosphate + UDP-N-acetylmuramoyl-L-alanyl-D-gamma-glutamyl-meso-2,6-diaminopimelate  (cytosol)
   Genes: 511680.4.peg.326

5. UDP-N-acetylmuramoyl-L-alanyl-D-glutamyl-meso-2,6-diaminopimeloyl-D-alanyl-D-alanine synthetase, EC 6.3.2.15
   D-Alanyl-D-alanine + ATP + UDP-N-acetylmuramoyl-L-alanyl-D-gamma-glutamyl-meso-2,6-diaminopimelate => ADP + proton + hydrogenphosphate + UDP-N-acetylmuramoyl-L-alanyl-D-glutamyl-meso-2,6-diaminopimeloyl-D-alanyl-D-alanine  (cytosol)
   Genes: 511680.4.peg.328

6. phospho-N-acetylmuramoyl-pentapeptide-transferase (meso-2,6-diaminopimelate), EC 2.7.8.13
   Undecaprenyl phosphate + UDP-N-acetylmuramoyl-L-alanyl-D-glutamyl-meso-2,6-diaminopimeloyl-D-alanyl-D-alanine => Undecaprenyl-diphospho-N-acetylmuramoyl-L-alanyl-D-glutamyl-meso-2,6-diaminopimeloyl-D-alanyl-D-alanine + UMP  (cytosol)
   Genes: 511680.4.peg.2342

7. UDP-N-acetylglucosamine-N-acetylmuramyl-(pentapeptide)pyrophosphoryl-undecaprenol N-acetylglucosamine transferase, EC 2.4.1.227
   UDP-N-acetyl-alpha-D-glucosamine(2-) + Undecaprenyl-diphospho-N-acetylmuramoyl-L-alanyl-D-glutamyl-meso-2,6-diaminopimeloyl-D-alanyl-D-alanine => proton + Undecaprenyl-diphospho-N-acetylmuramoyl-(N-acetylglucosamine)-L-ala-D-glu-meso-2,6-diaminopimeloyl-D-ala-D-ala + UDP  (cytosol)
   Genes: 511680.4.peg.2320

8. glutamine synthetase (uaagmda), EC 6.3.1.2
   ATP + Ammonium + Undecaprenyl-diphospho-N-acetylmuramoyl-(N-acetylglucosamine)-L-ala-D-glu-meso-2,6-diaminopimeloyl-D-ala-D-ala => ADP + proton + hydrogenphosphate + Undecaprenyl-diphospho-N-acetylmuramoyl-(N-acetylglucosamine)-L-alanyl-D-glutaminyl-meso-2,6-diaminopimeloyl-D-alanyl-D-alanine  (cytosol)
   Genes: 511680.4.peg.1074

9. Peptidoglycan subunit synthesis
   Peptidoglycan polymer (n-1 subunits) + proton + Undecaprenyl-diphospho-N-acetylmuramoyl-(N-acetylglucosamine)-L-ala-D-glu-meso-2,6-diaminopimeloyl-D-ala-D-ala => Peptidoglycan polymer (n subunits) + Carbon dioxide + Undecaprenyl diphosphate  (cytosol)
   Genes: 511680.4.peg.2053 or 511680.4.peg.519

10. undecaprenyl-diphosphatase, EC 3.6.1.27
   Water + Undecaprenyl diphosphate => proton + hydrogenphosphate + Undecaprenyl phosphate  (cytosol)
   Genes: 511680.4.peg.101 or 511680.4.peg.331

11. phospho-N-acetylmuramoyl-pentapeptide-transferase (gamma-glutamate), EC 2.7.8.13
   UDP-N-acetylmuramoyl-L-alanyl-gamma-D-glutamyl-L-lysyl-D-alanyl-D-alanine + Undecaprenyl phosphate => Undecaprenyl-diphospho-N-acetylmuramoyl-L-alanyl-gamma-D-glutamyl-L-lysyl-D-alanyl-D-alanine + UMP  (cytosol)
   Genes: 511680.4.peg.2342

12. UDP-N-acetylglucosamine-N-acetylmuramyl-(pentapeptide)pyrophosphoryl-undecaprenol N-acetylglucosamine transferase, EC 2.4.1.227
   Undecaprenyl-diphospho-N-acetylmuramoyl-L-alanyl-gamma-D-glutamyl-L-lysyl-D-alanyl-D-alanine + UDP-N-acetyl-alpha-D-glucosamine(2-) => proton + Undecaprenyl-diphospho-N-acetylmuramoyl-(N-acetylglucosamine)-L-alanyl-gamma-D-glutamyl-L-lysyl-D-alanyl-D-alanine + UDP  (cytosol)
   Genes: 511680.4.peg.2320

13. glutamine synthetase (uaaGgla), EC 6.3.1.2
   ATP + Ammonium + Undecaprenyl-diphospho-N-acetylmuramoyl-(N-acetylglucosamine)-L-alanyl-gamma-D-glutamyl-L-lysyl-D-alanyl-D-alanine => ADP + proton + hydrogenphosphate + Undecaprenyl-diphospho-N-acetylmuramoyl-(N-acetylglucosamine)-L-alanyl-D-isoglutaminyl-L-lysyl-D-alanyl-D-alanine  (cytosol)
   Genes: 511680.4.peg.1074

14. Minor teichoic acid synthesis (n=30)
   Water + 30 UDP-N-acetyl-D-galactosamine(2-) + 30 UDPglucose <=> minor teichoic acid (acetylgalactosamine glucose phosphate, n=30) + 30 UDP + 30 UMP  (cytosol)

15. teichuronic acid n=45 unlinked GalNAc-GlcA repeated
   45 UDP-N-acetyl-D-galactosamine(2-) + 45 UDP-D-glucuronate <=> 45 proton + teichuronic acid (GlcA + GalNac, 45 repeating unit) + 45 UDP + 45 UMP  (cytosol)
   Genes: 511680.4.peg.389

16. Teichoic acid D-alanine substituted export
   Peptidoglycan polymer (n-1 subunits) + Prenol-45n teichoic acid-alanine substituted <=> glycerol teichoic acid (n=45), linked, D-ala substituted + Undecaprenyl phosphate  (cytosol)
   Genes: 511680.4.peg.1141 or 511680.4.peg.2094

17. Teichoic acid glucose substituted export
   Peptidoglycan polymer (n-1 subunits) + Prenol-45n teichoic acid-glucose substituted <=> glycerol teichoic acid (n=45), linked, glucose substituted + Undecaprenyl phosphate  (cytosol)
   Genes: 511680.4.peg.1141 or 511680.4.peg.2094

18. Teichoic acid unsubstituted export
   Peptidoglycan polymer (n-1 subunits) + Prenol-45n teichoic acid <=> glycerol teichoic acid (n=45), linked, unsubstituted + Undecaprenyl phosphate  (cytosol)
   Genes: 511680.4.peg.1141 or 511680.4.peg.2094

19. glucosamine-1-phosphate N-acetyltransferase, EC 2.3.1.157
   Acetyl-CoA + D-Glucosamine 1-phosphate => N-Acetyl-D-glucosamine 1-phosphate + Coenzyme A + proton  (cytosol)
   Genes: 511680.4.1730_4_5.peg

20. glutamine synthetase (uaaAgld), EC 6.3.1.2
   ATP + Ammonium + Undecaprenyl-diphospho-N-acetylmuramoyl-(N-acetylglucosamine)-L-alanyl-D-glutamyl-L-lysyl-D-alanyl-D-alanine => ADP + proton + hydrogenphosphate + Undecaprenyl-diphospho-N-acetylmuramoyl-(N-acetylglucosamine)-L-alanyl-D-glutaminyl-L-lysyl-D-alanyl-D-alanine  (cytosol)
   Genes: 511680.4.peg.1074

21. Hexadecanoyl(palmitoyl)-glycerol-3-phosphate O-acyltransferase
   Glycerol 3-phosphate + fa6coa,Iso-C16:0 CoA Isohexadecanoyl-CoA <=> 1-hexadecanoyl-sn-glycerol 3-phosphate + Coenzyme A  (cytosol)
   Genes: 511680.4.peg.44

22. phosphoglucosamine mutase, EC 5.4.2.10
   D-Glucosamine 1-phosphate <=> D-Glucosamine 6-phosphate  (cytosol)
   Genes: 511680.4.2104_3.peg

23. Stearoyl-glycerol-3-phosphate O-acyltransferase
   Glycerol 3-phosphate + Stearoyl-CoA (n-C18:0CoA) => 1-octadecanoyl-sn-glycerol 3-phosphate + Coenzyme A  (cytosol)
   Genes: 511680.4.peg.44

24. Tetradecanoyl-CoA(myristoyl)-glycerol-3-phosphate O-acyltransferase
   Glycerol 3-phosphate + Tetradecanoyl-CoA (n-C14:0CoA) <=> 1-tetradecanoyl-sn-glycerol 3-phosphate + Coenzyme A  (cytosol)
   Genes: 511680.4.peg.44

25. DTDP-4-Dehydrorhamnose 3, 5-Epimerase, EC 5.1.3.13
   dTDP-4-dehydro-6-deoxy-alpha-D-glucose(2-) => dTDP-4-dehydro-6-deoxy-L-mannose(2-)  (cytosol)
   Genes: 511680.4.peg.2096 or 511680.4.peg.452

26. UDP-N-acetylenolpyruvoylglucosamine reductase, EC 1.1.1.158
   proton + Nicotinamide adenine dinucleotide phosphate - reduced + UDP-N-acetyl-3-O-(1-carboxyvinyl)-D-glucosamine => Nicotinamide adenine dinucleotide phosphate + UDP-N-acetylmuramate  (cytosol)
   Genes: 511680.4.peg.1330

27. Undecaprenyl diphosphate synthase, EC 2.5.1.31
   Farnesyl diphosphate + 8 Isopentenyl diphosphate => 8 Diphosphate + Undecaprenyl diphosphate  (cytosol)

Genes: 511680.4.peg.222, 511680.4.1730_4_5.peg, 511680.4.peg.1074, 511680.4.peg.44, 511680.4.peg.2342, 511680.4.peg.2053, 511680.4.peg.519, 511680.4.2104_3.peg, 511680.4.peg.2096, 511680.4.peg.452, 511680.4.peg.1141, 511680.4.peg.2094, 511680.4.peg.389, 511680.4.peg.326, 511680.4.peg.2320, 511680.4.peg.308, 511680.4.peg.515, 511680.4.peg.1330, 511680.4.peg.101, 511680.4.peg.331, 511680.4.peg.328

Subsystem: Cell wall biosynthesis